One subsystem of AGORA2 Methanobrevibacter ruminantium M1, a genome-scale metabolic model of Methanobrevibacter ruminantium M1, version 2.01: 6 reactions and 3 genes.
Reactions are grouped by the subsystem they have in other AGORA2 strains.

1. 4-Hydroxy-L-threonine synthase, EC 4.2.3.1
   H2O + O-Phospho-4-hydroxy-L-threonine => 4-Hydroxy-L-threonine + phosphate  (cytoplasm)
   Genes: g.224117.CDS.1939

2. Pyridoxamine Kinase, EC 2.7.1.35
   ATP + Pyridoxamine => ADP + H+ + Pyridoxamine 5-phosphate  (cytoplasm)
   Genes: g.224117.CDS.783

3. Pyridoxamine 5-Phosphate Oxidase, EC 1.4.3.5
   H2O + O2 + Pyridoxamine 5-phosphate => Hydrogen peroxide + Ammonium + Pyridoxal 5-phosphate  (cytoplasm)
   Genes: g.224117.CDS.618

4. Pyridoxal Kinase, EC 2.7.1.35
   ATP + Pyridoxal => ADP + H+ + Pyridoxal 5-phosphate  (cytoplasm)
   Genes: g.224117.CDS.783

5. Pyridoxine Kinase, EC 2.7.1.35
   ATP + Pyridoxine => ADP + H+ + Pyridoxine 5-phosphate  (cytoplasm)
   Genes: g.224117.CDS.783

6. Pyridoxine 5-Phosphate Oxidase, EC 1.4.3.5
   O2 + Pyridoxine 5-phosphate => Hydrogen peroxide + Pyridoxal 5-phosphate  (cytoplasm)
   Genes: g.224117.CDS.618

Subsystem: Vitamin B6 metabolism